Fatty Acid Degradation in Bacteroides faecichinchillae JCM 17102
Subsystem of EMBL GEMs Bacteroides faecichinchillae JCM 17102, a genome-scale metabolic model of Bacteroides faecichinchillae JCM 17102. It holds 3 reactions and 3 genes.
The model file names no subsystems; reactions are grouped by the subsystem or pathway that their identifiers have in BiGG, VMH, KEGG or MetaCyc, so a group may be only a fragment of its pathway.

reaction | equation | compartment | EC | gene rule | PMID
Acyl-CoA dehydrogenase (butanoyl-CoA) | Crotonoyl-CoA + H+ + NADH -> Butanoyl-CoA + NAD+ | cytosol | 1.3.99.2 | WP_025075961.1 | -
Acyl-CoA dehydrogenase (hexanoyl-CoA) | H+ + Trans-Hex-2-enoyl-CoA + NADH -> Hexanoyl-CoA (n-C6:0CoA) + NAD+ | cytosol | 1.3.1.44 | WP_025075961.1 | -
Fatty acid  CoA ligase  tetradecanoate | ATP + CoA + Tetradecanoate (n-C14:0) -> AMP + Diphosphate + Tetradecanoyl-CoA (n-C14:0CoA) | cytosol | - | WP_025073688.1 or WP_025075640.1 | -